2598458.3 (emmamglass/ProbioticsAndWomensHealth): Arachidonic acid metabolism
Organism: Cohnella cholangitidis
3 reactions and 5 genes.
The model file names no subsystems; reactions are grouped by the subsystem or pathway that their identifiers have in BiGG, VMH, KEGG or MetaCyc, so a group may be only a fragment of its pathway.
The model names genes by KEGG entries, such as prt:AUC31_10255. These are probably homologs, not this organism's own genes.

- 15(S)-HPETE + 2 GSH -> Oxidized glutathione + 15(S)-HETE + H2O in the cytosol. Glutathione: 15-HPETE oxidoreductase (EC 1.11.1.9), encoded by prt:AUC31_10255 or skl:C7J89_09260 or mboi:DQF64_10845 or cohn:KCTCHS21_25140.
- 5(S)-HPETE + 2 GSH -> 5-HETE + H2O + Oxidized glutathione in the cytosol. Glutathione: 5-HPETE oxidoreductase (EC 1.11.1.9), encoded by prt:AUC31_10255 or skl:C7J89_09260 or mboi:DQF64_10845 or cohn:KCTCHS21_25140.
- Dinoprostone + NADPH + H+ <-> PGF2a + NADP in the cytosol. (5Z,13E)-(15S)-9alpha,11alpha,15-trihydroxyprosta-5,13- (EC 1.1.1.184, 1.1.1.189), encoded by ccro:CMC5_043940.